Heme O biosynthesis in Chitinibacter fontanus

Class: Porphyrin-containing compound metabolism. Proteins placed by automatic annotation (unreviewed entries).

Sub-pathway: heme O from protoheme
Step 1 of 1: heme o synthase (EC 2.5.1.141). Genes: ctaB (HZU75_07445, A0A7D5V9L8)
  heme b + (2E,6E)-farnesyl diphosphate + H2O = Fe(II)-heme o + diphosphate [RHEA:28070]
